EMBL GEMs Haemophilus haemoglobinophilus CCUG 3714: Cofactor and Prosthetic Group Biosynthesis
Organism: Haemophilus haemoglobinophilus CCUG 3714
132 reactions and 100 genes.
The model file names no subsystems; reactions are grouped by the subsystem or pathway that their identifiers have in BiGG, VMH, KEGG or MetaCyc, so a group may be only a fragment of its pathway.

1. 4-amino-4-deoxychorismate synthase, EC 2.6.1.85
   Chorismate + L-Glutamine → 4-amino-4-deoxychorismate + L-Glutamate  (cytosol)
   Genes: WP_078217920.1

2. 4-aminobenzoate synthase, EC 4.1.3.38
   4-amino-4-deoxychorismate → 4-Aminobenzoate + H+ + Pyruvate  (cytosol)
   Genes: WP_078217771.1 or WP_078217919.1 or WP_078217920.1

3. Dihydropteroate synthase, EC 2.5.1.15
   4-Aminobenzoate + 6-hydroxymethyl-dihydropterin pyrophosphate → Dihydropteroate + Diphosphate  (cytosol)
   Genes: WP_078218657.1

4. Dihydrofolate synthase, EC 6.3.2.17
   ATP + Dihydropteroate + L-Glutamate → ADP + 7,8-Dihydrofolate + H+ + Phosphate  (cytosol)
   Genes: WP_078219014.1

5. Dihydrofolate reductase, EC 1.5.1.3
   7,8-Dihydrofolate + H+ + NADPH ⇌ NADP+ + 5,6,7,8-Tetrahydrofolate  (cytosol)
   Genes: WP_078217957.1

6. 1-deoxy-D-xylulose 5-phosphate synthase, EC 2.2.1.7
   Glyceraldehyde 3-phosphate + H+ + Pyruvate → CO2 + 1-deoxy-D-xylulose 5-phosphate  (cytosol)
   Genes: WP_078219007.1

7. 1-deoxy-D-xylulose reductoisomerase, EC 1.1.1.267
   1-deoxy-D-xylulose 5-phosphate + H+ + NADPH → 2-C-methyl-D-erythritol 4-phosphate + NADP+  (cytosol)
   Genes: WP_078218614.1

8. 2-C-methyl-D-erythritol 4-phosphate cytidylyltransferase, EC 2.7.7.60
   2-C-methyl-D-erythritol 4-phosphate + CTP + H+ → 4-(cytidine 5'-diphospho)-2-C-methyl-D-erythritol + Diphosphate  (cytosol)
   Genes: WP_078217760.1

9. 4-(cytidine 5'-diphospho)-2-C-methyl-D-erythritol kinase, EC 2.7.1.148
   4-(cytidine 5'-diphospho)-2-C-methyl-D-erythritol + ATP → 2-phospho-4-(cytidine 5'-diphospho)-2-C-methyl-D-erythritol + ADP + H+  (cytosol)
   Genes: WP_078218646.1

10. 2-C-methyl-D-erythritol 2,4-cyclodiphosphate synthase, EC 4.6.1.12
   2-phospho-4-(cytidine 5'-diphospho)-2-C-methyl-D-erythritol → 2-C-methyl-D-erythritol 2,4-cyclodiphosphate + CMP  (cytosol)
   Genes: WP_078217758.1

11. 2C-methyl-D-erythritol 2,4 cyclodiphosphate dehydratase
   2-C-methyl-D-erythritol 2,4-cyclodiphosphate + NADH → 1-hydroxy-2-methyl-2-(E)-butenyl 4-diphosphate + H2O + NAD+  (cytosol)
   Genes: WP_078219060.1

12. 1-hydroxy-2-methyl-2-(E)-butenyl 4-diphosphate reductase (dmpp), EC 1.17.1.2
   H+ + 1-hydroxy-2-methyl-2-(E)-butenyl 4-diphosphate + NADH → Dimethylallyl diphosphate + H2O + NAD+  (cytosol)
   Genes: WP_078217948.1 or WP_078218622.1

13. Dimethylallyltranstransferase, EC 2.5.1.1
   Dimethylallyl diphosphate + Isopentenyl diphosphate → Geranyl diphosphate + Diphosphate  (cytosol)
   Genes: WP_078219004.1

14. Geranyltranstransferase, EC 2.5.1.10
   Geranyl diphosphate + Isopentenyl diphosphate → Farnesyl diphosphate + Diphosphate  (cytosol)
   Genes: WP_078219004.1

15. Octaprenyl pyrophosphate synthase, EC 2.5.1.90
   Farnesyl diphosphate + 5 Isopentenyl diphosphate → All-trans-Octaprenyl diphosphate + 5 Diphosphate  (cytosol)
   Genes: WP_078217886.1

16. 1,4-dihydroxy-2-naphthoate octaprenyltransferase
   1,4-Dihydroxy-2-naphthoate + All-trans-Octaprenyl diphosphate → 2-Demethylmenaquinone 8 + CO2 + H+ + Diphosphate  (cytosol)
   Genes: WP_078218012.1

17. S-adenosylmethione:2-demethylmenaquinone methyltransferase
   2-Demethylmenaquinone 8 + S-Adenosyl-L-methionine → S-Adenosyl-L-homocysteine + H+ + Menaquinone 8  (cytosol)
   Genes: WP_078218011.1 or WP_078218852.1

18. 1,4-dihydroxy-2-naphthoate octaprenyltransferase, EC 2.5.1.74
   1,4-Dihydroxy-2-naphthoate + H+ + All-trans-Octaprenyl diphosphate → 2-Demethylmenaquinol 8 + CO2 + Diphosphate  (cytosol)
   Genes: WP_078218012.1

19. S-adenosylmethione:2-demthylmenaquinole methyltransferase (menaquinone 8), EC 2.1.1.163
   2-Demethylmenaquinol 8 + S-Adenosyl-L-methionine → S-Adenosyl-L-homocysteine + H+ + Menaquinol 8  (cytosol)
   Genes: WP_078218852.1

20. Hydroxybenzoate octaprenyltransferase, EC 2.5.1.39
   4-Hydroxybenzoate + All-trans-Octaprenyl diphosphate → 3-Octaprenyl-4-hydroxybenzoate + Diphosphate  (cytosol)
   Genes: WP_078219402.1

21. Octaprenyl-hydroxybenzoate decarboxylase, EC 4.1.1.98
   3-Octaprenyl-4-hydroxybenzoate + H+ → 2-Octaprenylphenol + CO2  (cytosol)
   Genes: WP_078219067.1 or WP_078219223.1 or (WP_078219067.1 and WP_078219223.1)

22. 2-Octaprenylphenol hydroxylase
   2-Octaprenylphenol + 0.5 O2 → 2-Octaprenyl-6-hydroxyphenol  (cytosol)
   Genes: WP_078218874.1

23. Undecaprenyl diphosphate synthase, EC 2.5.1, 2.5.1.31, 2.5.1.
   Farnesyl diphosphate + 8 Isopentenyl diphosphate → 8 Diphosphate + Undecaprenyl diphosphate  (cytosol)
   Genes: WP_078218683.1

24. 1-hydroxy-2-methyl-2-(E)-butenyl 4-diphosphate reductase (ipdp), EC 1.17.1.2
   H+ + 1-hydroxy-2-methyl-2-(E)-butenyl 4-diphosphate + NADH → H2O + Isopentenyl diphosphate + NAD+  (cytosol)
   Genes: WP_078217948.1 or WP_078218622.1

25. 2C-methyl-D-erythritol 2,4 cyclodiphosphate dehydratase
   2-C-methyl-D-erythritol 2,4-cyclodiphosphate + 2 Flavodoxin reduced + H+ → 2 Flavodoxin semi oxidized + 1-hydroxy-2-methyl-2-(E)-butenyl 4-diphosphate + H2O  (cytosol)
   Genes: WP_078218894.1 and WP_078219060.1

26. Thiazole phosphate synthesis
   ATP + L-Cysteine + 1-deoxy-D-xylulose 5-phosphate + L-Tyrosine → 4-Methyl-5-(2-phosphoethyl)-thiazole + L-Alanine + AMP + CO2 + H+ + H2O + Diphosphate + 4-Hydroxy-benzyl alcohol  (cytosol)
   Genes: WP_078217613.1

27. Thiamine-phosphate diphosphorylase, EC 2.5.1.3
   2-Methyl-4-amino-5-hydroxymethylpyrimidine diphosphate + 4-Methyl-5-(2-phosphoethyl)-thiazole + H+ → Diphosphate + Thiamin monophosphate  (cytosol)
   Genes: WP_078219129.1

28. Thiamine-phosphate kinase, EC 2.7.4.16
   ATP + Thiamin monophosphate → ADP + Thiamine diphosphate  (cytosol)
   Genes: WP_078217613.1 or WP_078218999.1

29. 2-oxoglutarate decarboxylase, EC 4.1.1.71
   2-Oxoglutarate + H+ + Thiamine diphosphate → CO2 + Succinate semialdehyde-thiamin diphosphate anion  (cytosol)
   Genes: WP_078218859.1

30. 2-succinyl-6-hydroxy-2,4-cyclohexadiene 1-carboxylate synthase
   Isochorismate + Succinate semialdehyde-thiamin diphosphate anion → 2-Succinyl-6-hydroxy-2,4-cyclohexadiene-1-carboxylate + Pyruvate + Thiamine diphosphate  (cytosol)
   Genes: WP_078218859.1

31. O-succinylbenzoate-CoA synthase, EC 4.2.1.113
   2-Succinyl-6-hydroxy-2,4-cyclohexadiene-1-carboxylate → H2O + O-Succinylbenzoate  (cytosol)
   Genes: WP_078217828.1

32. O-succinylbenzoate-CoA ligase, EC 6.2.1.26
   ATP + CoA + O-Succinylbenzoate → AMP + Diphosphate + O-Succinylbenzoyl-CoA  (cytosol)
   Genes: WP_078218898.1

33. 1,4-dihydroxy-2-napthoyl-CoA synthase
   H+ + O-Succinylbenzoyl-CoA → 1,4-dihydroxy-2-napthoyl-CoA + H2O  (cytosol)
   Genes: WP_078217827.1

34. 1,4-dihydroxy-2-napthoyl-CoA thioesterase
   1,4-dihydroxy-2-napthoyl-CoA + H2O → CoA + 1,4-Dihydroxy-2-naphthoate + H+  (cytosol)
   Genes: WP_078218323.1

35. Naphthoate synthase, EC 4.1.3.36
   O-Succinylbenzoyl-CoA → CoA + 1,4-Dihydroxy-2-naphthoate  (cytosol)
   Genes: WP_078217827.1

36. Thiamin pyrophosphatase, EC 3.6.1.15
   H2O + Thiamine diphosphate → H+ + Phosphate + Thiamin monophosphate  (cytosol)
   Genes: WP_078219270.1

37. Alanine transaminase
   L-Alanine + Pyridoxal 5'-phosphate → Pyridoxamine 5'-phosphate + Pyruvate  (cytosol)
   Genes: WP_078218842.1

38. Pyridoxamine 5'-phosphate oxidase, EC 1.4.3.5
   H2O + O2 + Pyridoxamine 5'-phosphate → Hydrogen peroxide + Ammonium + Pyridoxal 5'-phosphate  (cytosol)
   Genes: WP_078219056.1

39. D-alanine transaminase
   D-Alanine + Pyridoxal 5'-phosphate → Pyridoxamine 5'-phosphate + Pyruvate  (cytosol)
   Genes: WP_078218842.1

40. Pyridoxal 5-phosphate phosphatase, EC 3.1.3.74
   H2O + Pyridoxal 5'-phosphate → Phosphate + Pyridoxal  (cytosol)
   Genes: WP_078217569.1 or WP_078217767.1 or WP_078217818.1

41. Pyridoxal kinase, EC 2.7.1.35
   ATP + Pyridoxal → ADP + H+ + Pyridoxal 5'-phosphate  (cytosol)
   Genes: WP_078217569.1

42. Gamma-glutamylcysteine synthetase, EC 6.3.2.2
   ATP + L-Cysteine + L-Glutamate → ADP + Gamma-L-Glutamyl-L-cysteine + H+ + Phosphate  (cytosol)
   Genes: WP_078218693.1

43. Glutathione synthetase, EC 6.3.2.3
   ATP + Gamma-L-Glutamyl-L-cysteine + Glycine → ADP + Reduced glutathione + H+ + Phosphate  (cytosol)

44. Glutathione oxidoreductase, EC 1.8.1.7
   Oxidized glutathione + H+ + NADPH ⇌ 2 Reduced glutathione + NADP+  (cytosol)
   Genes: WP_078219355.1

45. Glutamyl-tRNA synthetase, EC 6.1.1.24
   ATP + L-Glutamate + TRNA (Glu) → AMP + L-Glutamyl-tRNA(Glu) + Diphosphate  (cytosol)
   Genes: WP_078218337.1

46. Glutamyl-tRNA reductase, EC 1.2.1.70
   L-Glutamyl-tRNA(Glu) + H+ + NADPH → L-Glutamate 1-semialdehyde + NADP+ + TRNA (Glu)  (cytosol)

47. Glutamate-1-semialdehyde aminotransferase, EC 5.4.3.8
   L-Glutamate 1-semialdehyde ⇌ 5-Amino-4-oxopentanoate  (cytosol)

48. Porphobilinogen synthase, EC 4.2.1.24
   2 5-Amino-4-oxopentanoate → H+ + 2 H2O + Porphobilinogen  (cytosol)

49. Hydroxymethylbilane synthase, EC 4.3.1.8
   H2O + 4 Porphobilinogen → Hydroxymethylbilane + 4 Ammonium  (cytosol)

50. Uroporphyrinogen-III synthase, EC 4.2.1.75
   Hydroxymethylbilane → H2O + Uroporphyrinogen III  (cytosol)
   Genes: WP_078217362.1

51. Uroporphyrinogen decarboxylase (uroporphyrinogen III), EC 4.1.1.37
   4 H+ + Uroporphyrinogen III → 4 CO2 + Coproporphyrinogen III  (cytosol)

52. Oxygen Independent coproporphyrinogen-III oxidase, EC 1.3.99.22
   2 S-Adenosyl-L-methionine + Coproporphyrinogen III → 2 CO2 + 2 5'-Deoxyadenosine + 2 L-Methionine + Protoporphyrinogen IX  (cytosol)
   Genes: WP_078217974.1

53. 5'-deoxyadenosine nuclosidase
   5'-Deoxyadenosine + H2O → 5'-deoxyribose + Adenine  (cytosol)
   Genes: WP_078218306.1

54. Protoporphyrinogen oxidase (aerobic), EC 1.3.3.4
   1.5 O2 + Protoporphyrinogen IX → 3 H2O + Protoporphyrin  (cytosol)
   Genes: WP_078219540.1

55. Ferrochelatase, EC 4.99.1.1
   Fe2+ + Protoporphyrin → 2 H+ + Protoheme  (cytosol)
   Genes: WP_078217713.1

56. O-Phospho-4-hydroxy-L-threonine:2-oxoglutarate aminotransferase, EC 2.6.1.52
   L-Glutamate + 2-Oxo-3-hydroxy-4-phosphobutanoate ⇌ 2-Oxoglutarate + O-Phospho-4-hydroxy-L-threonine  (cytosol)
   Genes: WP_078219178.1

57. 2-succinyl-5-enolpyruvyl-6-hydroxy-3-cyclohexene-1-carboxylate synthase, EC 2.2.1.9
   2-Oxoglutarate + H+ + Isochorismate → 2-succinyl-5-enolpyruvyl-6-hydroxy-3-cyclohexene-1-carboxylate + CO2  (cytosol)
   Genes: WP_078218859.1

58. 2-succinyl-6-hydroxy-2,4-cyclohexadiene 1-carboxylate synthase, EC 4.2.99.20
   2-succinyl-5-enolpyruvyl-6-hydroxy-3-cyclohexene-1-carboxylate → 2-Succinyl-6-hydroxy-2,4-cyclohexadiene-1-carboxylate + Pyruvate  (cytosol)
   Genes: WP_078218858.1

59. 4-Hydroxy-L-threonine synthase, EC 4.2.3.1
   H2O + O-Phospho-4-hydroxy-L-threonine → 4-Hydroxy-L-threonine + Phosphate  (cytosol)
   Genes: WP_078218597.1

60. 4-Hydroxy-L-threonine kinase, EC 2.7.1
   4-Hydroxy-L-threonine + ATP → ADP + H+ + O-Phospho-4-hydroxy-L-threonine  (cytosol)
   Genes: WP_078218596.1

61. 4-amino-2-methyl-5-phosphomethylpyrimidine synthetase
   5-amino-1-(5-phospho-D-ribosyl)imidazole + H2O → 4-Amino-2-methyl-5-phosphomethylpyrimidine + 2 Formate + 4 H+  (cytosol)

62. Phosphomethylpyrimidine kinase, EC 2.7.4.7
   4-Amino-2-methyl-5-phosphomethylpyrimidine + ATP → 2-Methyl-4-amino-5-hydroxymethylpyrimidine diphosphate + ADP  (cytosol)
   Genes: WP_078219128.1

63. 2-Methyl-4-amino-5-hydroxymethylpyrimidine diphosphatase
   2-Methyl-4-amino-5-hydroxymethylpyrimidine diphosphate + H2O → 4-Amino-2-methyl-5-phosphomethylpyrimidine + H+ + Phosphate  (cytosol)
   Genes: WP_078217767.1 or WP_078219270.1

64. Biotin synthase (ala-L producing)
   L-Cysteine + Dethiobiotin → L-Alanine + Biotin + 2 H+  (cytosol)
   Genes: WP_078218721.1

65. Biotin synthase, EC 2.8.1.6
   Dethiobiotin + 2 Sulfur ⇌ Biotin + Hydrogen sulfide  (cytosol)

66. Biotin synthase, EC 2.8.1.6
   S-Adenosyl-L-methionine + Dethiobiotin + Sulfur → Biotin + 5'-Deoxyadenosine + H+ + L-Methionine  (cytosol)
   Genes: WP_078218721.1

67. Chorismate pyruvate lyase, EC 4.1.3.40
   Chorismate → 4-Hydroxybenzoate + Pyruvate  (cytosol)
   Genes: WP_078218780.1

68. Cyclic pyranopterin monophosphate synthase, EC 4.1.99.18
   GTP + H2O → Cyclic pyranopterin monophosphate + Diphosphate  (cytosol)
   Genes: WP_078217690.1 and WP_078217737.1

69. Molybdopterin synthase
   Cyclic pyranopterin monophosphate + Cu2+ + 2 MoaD Protein with thiocarboxylate → 5 H+ + 2 MoaD Protein with carboxylate + Molybdopterin  (cytosol)
   Genes: WP_078217686.1 and WP_078217688.1

70. Molybdopterin synthase sulfurylase
   ATP + H+ + MoaD Protein with carboxylate → MoaD Protein with bound AMP + Diphosphate  (cytosol)
   Genes: WP_078219226.1

71. MoaD sulfuration (nadh, assumed)
   IscS with bound sulfur + MoaD Protein with bound AMP + NADH → AMP + IscS sulfur acceptor protein + MoaD Protein with thiocarboxylate + NAD+  (cytosol)
   Genes: WP_078217688.1 and WP_078218699.1

72. ISC Cysteine desulfuration
   L-Cysteine + IscS sulfur acceptor protein → L-Alanine + IscS with bound sulfur  (cytosol)
   Genes: WP_078218699.1

73. ISC [2Fe-2S] regeneration
   [2Fe-1S] desulfurated iron-sulfur cluster + IscS with bound sulfur + IscU scaffold protein → 4 H+ + IscS sulfur acceptor protein + IscU with bound [2Fe-2S] cluster  (cytosol)
   Genes: WP_078218698.1 and WP_078218699.1

74. ISC [2Fe-2S] Synthesis II
   FADH2 + 2 Fe2+ + 2 IscS with bound sulfur + IscU with bound [2Fe-2S] cluster → FAD + 6 H+ + 2 IscS sulfur acceptor protein + IscU with two bound [2Fe-2S] clusters  (cytosol)
   Genes: WP_078218529.1 and WP_078218698.1 and WP_078218699.1

75. ISC [4Fe-4S] Reduction
   FADH2 + 2 H+ + IscU with two bound [2Fe-2S] clusters → FAD + IscU with bound [4Fe-4S] cluster  (cytosol)
   Genes: WP_078218698.1

76. ISC [4Fe-4S] Transfer
   4 H+ + IscU with bound [4Fe-4S] cluster → [4Fe-4S] iron-sulfur cluster + IscU scaffold protein  (cytosol)
   Genes: WP_078218697.1 and WP_078218698.1

77. Lipoate synthase
   [4Fe-4S] iron-sulfur cluster + 2 S-Adenosyl-L-methionine + H+ + NAD+ + Octanoate (protein bound) → [2Fe-2S] iron-sulfur cluster + 2 5'-Deoxyadenosine + 2 Fe2+ + Lipoate (protein bound) + 2 L-Methionine + NADH  (cytosol)
   Genes: WP_078218045.1

78. Biotin synthase
   [2Fe-2S] iron-sulfur cluster + S-Adenosyl-L-methionine + Dethiobiotin → [2Fe-1S] desulfurated iron-sulfur cluster + Biotin + 5'-Deoxyadenosine + H+ + L-Methionine  (cytosol)
   Genes: WP_078218721.1

79. ISC [2Fe-2S] Transfer
   4 H+ + IscU with bound [2Fe-2S] cluster → [2Fe-2S] iron-sulfur cluster + IscU scaffold protein  (cytosol)
   Genes: WP_078218697.1 and WP_078218698.1

80. Molybdopterin adenylyltransferase, EC 2.7.7.75
   ATP + H+ + Molybdopterin → Adenylated molybdopterin + Diphosphate  (cytosol)
   Genes: WP_078218220.1

81. Bis-molybdenum cofactor synthase
   Molybdenum cofactor + Adenylated molybdopterin → AMP + Bis-molybdenum cofactor + Cu2+  (cytosol)
   Genes: WP_078219227.1

82. Bis-molybdopterin guanine dinucleotide synthase (single GDP)
   Bis-molybdenum cofactor + GTP + H+ → Bis-molybdopterin mono-guanine dinucleotide + Diphosphate  (cytosol)
   Genes: WP_078218357.1 or (WP_078218357.1 and WP_078219054.1)

83. Bis-molybdopterin guanine dinucleotide synthase
   Bis-molybdopterin mono-guanine dinucleotide + GTP + H+ → Bis-molybdopterin guanine dinucleotide + Diphosphate  (cytosol)
   Genes: WP_078218357.1 or (WP_078218357.1 and WP_078219054.1)

84. Molybdenum cofactor synthase
   2 H+ + Molybdate + Adenylated molybdopterin → AMP + Cu2+ + H2O + Molybdenum cofactor  (cytosol)
   Genes: WP_078219227.1

85. 3,4-Dihydroxy-2-butanone-4-phosphate synthase, EC 4.1.99.12
   D-Ribulose 5-phosphate → 3,4-dihydroxy-2-butanone 4-phosphate + Formate + H+  (cytosol)
   Genes: WP_078217391.1

86. Riboflavin synthase, EC 2.5.1.78
   4-(1-D-Ribitylamino)-5-aminouracil + 3,4-dihydroxy-2-butanone 4-phosphate → 6,7-Dimethyl-8-(1-D-ribityl)lumazine + 2 H2O + Phosphate  (cytosol)
   Genes: WP_078217592.1

87. Riboflavin synthase, EC 2.5.1.9
   2 6,7-Dimethyl-8-(1-D-ribityl)lumazine → 4-(1-D-Ribitylamino)-5-aminouracil + Riboflavin  (cytosol)
   Genes: WP_078217611.1

88. Flavin reductase, EC 1.5.1.41
   H+ + NADPH + Riboflavin → NADP+ + Reduced riboflavin  (cytosol)
   Genes: WP_078217657.1

89. Flavin reductase (NAD), EC 1.5.1.41
   H+ + NADH + Riboflavin → NAD+ + Reduced riboflavin  (cytosol)
   Genes: WP_078217657.1

90. Riboflavin kinase, EC 2.7.1.26
   ATP + Riboflavin → ADP + FMN + H+  (cytosol)
   Genes: WP_078217956.1

91. FMN adenylyltransferase, EC 2.7.7.2
   ATP + FMN + H+ → FAD + Diphosphate  (cytosol)
   Genes: WP_078217956.1

92. 2,3-dihydroxybenzoylserine hydrolase
   2,3-dihydroxybenzoylserine + H2O → 2,3-Dihydroxybenzoate + L-Serine  (cytosol)

93. 2,3-dihydroxybenzoate adenylate synthase, EC 2.7.7.58
   2,3-Dihydroxybenzoate + ATP + H+ → (2,3-Dihydroxybenzoyl)adenylate + Diphosphate  (cytosol)

94. Enterochelin synthase
   3 (2,3-Dihydroxybenzoyl)adenylate + 3 L-seryl-AMP → 6 AMP + Enterochelin + 6 H+  (cytosol)

95. (L-seryl)adenylate synthase
   ATP + H+ + L-Serine ⇌ Diphosphate + L-seryl-AMP  (cytosol)

96. Erythrose 4-phosphate dehydrogenase, EC 1.2.1.72
   D-Erythrose 4-phosphate + H2O + NAD+ ⇌ 4-Phospho-D-erythronate + 2 H+ + NADH  (cytosol)
   Genes: WP_078218303.1

97. Erythronate 4-phosphate (4per) dehydrogenase, EC 1.1.1.290
   4-Phospho-D-erythronate + NAD+ ⇌ H+ + NADH + 2-Oxo-3-hydroxy-4-phosphobutanoate  (cytosol)

98. GDP diphosphokinase, EC 2.7.6.5
   ATP + GDP → AMP + H+ + Guanosine 3',5'-bis(diphosphate)  (cytosol)
   Genes: WP_078218135.1 or WP_078218300.1 or WP_078219119.1

99. Guanosine-3',5'-bis(diphosphate) 3'-diphosphatase, EC 3.1.7.2
   H2O + Guanosine 3',5'-bis(diphosphate) → GDP + Diphosphate  (cytosol)
   Genes: WP_078218300.1

100. GTP cyclohydrolase I, EC 3.5.4.16
   GTP + H2O → 2-Amino-4-hydroxy-6-(erythro-1,2,3-trihydroxypropyl)dihydropteridine triphosphate + Formate + H+  (cytosol)
   Genes: WP_078219228.1

101. Dihydroneopterin triphosphate pyrophosphatase, EC 3.6.1.67
   2-Amino-4-hydroxy-6-(erythro-1,2,3-trihydroxypropyl)dihydropteridine triphosphate + H2O → Dihydroneopterin monophosphate + H+ + Diphosphate  (cytosol)
   Genes: WP_078218208.1 or WP_078218528.1 or WP_078218608.1 or WP_078218834.1

102. Dihydroneopterin monophosphate dephosphorylase, EC 3.6.1.-
   Dihydroneopterin monophosphate + H2O → Dihydroneopterin + Phosphate  (cytosol)
   Genes: WP_078218528.1 or WP_078218834.1

103. Dihydroneopterin aldolase reversible, EC 4.1.2.25
   Dihydroneopterin ⇌ 6-hydroxymethyl dihydropterin + Glycolaldehyde  (cytosol)
   Genes: WP_078219136.1

104. 6-hydroxymethyl-dihydropterin pyrophosphokinase, EC 2.7.6.3
   6-hydroxymethyl dihydropterin + ATP → 6-hydroxymethyl-dihydropterin pyrophosphate + AMP + H+  (cytosol)
   Genes: WP_078218440.1

105. GTP cyclohydrolase II (25drapp), EC 3.5.4.25
   GTP + 3 H2O → 2,5-Diamino-6-(ribosylamino)-4-(3H)-pyrimidinone 5'-phosphate + Formate + 2 H+ + Diphosphate  (cytosol)
   Genes: WP_078217707.1

106. Diaminohydroxyphosphoribosylaminopryrimidine deaminase (25drapp), EC 3.5.4.26
   2,5-Diamino-6-(ribosylamino)-4-(3H)-pyrimidinone 5'-phosphate + H+ + H2O → 5-Amino-6-(5'-phosphoribosylamino)uracil + Ammonium  (cytosol)
   Genes: WP_078218679.1

107. 5-amino-6-(5-phosphoribosylamino)uracil reductase, EC 1.1.1.193
   5-Amino-6-(5'-phosphoribosylamino)uracil + H+ + NADPH → 5-Amino-6-(5'-phosphoribitylamino)uracil + NADP+  (cytosol)
   Genes: WP_078218679.1

108. Pyrimidine phosphatase, EC 3.1.3.-
   5-Amino-6-(5'-phosphoribitylamino)uracil + H2O → 4-(1-D-Ribitylamino)-5-aminouracil + Phosphate  (cytosol)

109. GTP diphosphokinase, EC 2.7.6.5
   ATP + GTP → AMP + Guanosine 3'-diphosphate 5'-triphosphate + H+  (cytosol)
   Genes: WP_078218135.1 or WP_078219119.1

110. Guanosine 3'-diphosphate 5'-triphosphate 3'-diphosphatase, EC 3.1.7.2
   Guanosine 3'-diphosphate 5'-triphosphate + H2O → GTP + Diphosphate  (cytosol)
   Genes: WP_078218300.1

111. Hydroxyethylthiazole kinase, EC 2.7.1.50
   4-Methyl-5-(2-hydroxyethyl)-thiazole + ATP → 4-Methyl-5-(2-phosphoethyl)-thiazole + ADP + H+  (cytosol)
   Genes: WP_078219127.1

112. Hydroxymethylpyrimidine kinase (ATP), EC 2.7.1.49
   4-Amino-5-hydroxymethyl-2-methylpyrimidine + ATP → 4-Amino-2-methyl-5-phosphomethylpyrimidine + ADP + H+  (cytosol)
   Genes: WP_078217569.1 or WP_078219128.1 or WP_078219435.1

113. Isochorismate synthase, EC 5.4.4.2
   Chorismate ⇌ Isochorismate  (cytosol)
   Genes: WP_078218860.1

114. Lipoyl(octanoyl) transferase
   H+ + Octanoyl-ACP (n-C8:0ACP) → Acyl carrier protein + Octanoate (protein bound)  (cytosol)
   Genes: WP_078218046.1

115. 3-methyl-2-oxobutanoate hydroxymethyltransferase, EC 2.1.2.11
   3-Methyl-2-oxobutanoate + H2O + 5,10-Methylenetetrahydrofolate → 2-Dehydropantoate + 5,6,7,8-Tetrahydrofolate  (cytosol)

116. 2-dehydropantoate 2-reductase, EC 1.1.1.169
   2-Dehydropantoate + H+ + NADPH → NADP+ + (R)-Pantoate  (cytosol)
   Genes: WP_078218491.1

117. Pantothenate synthase, EC 6.3.2.1
   Beta-Alanine + ATP + (R)-Pantoate → AMP + H+ + (R)-Pantothenate + Diphosphate  (cytosol)

118. Pantothenate kinase, EC 2.7.1.33
   ATP + (R)-Pantothenate → D-4'-Phosphopantothenate + ADP + H+  (cytosol)
   Genes: WP_078218762.1

119. Phosphopantothenate-cysteine ligase, EC 6.3.2.5
   D-4'-Phosphopantothenate + CTP + L-Cysteine → N-((R)-4-Phosphopantothenoyl)-L-cysteine + CMP + H+ + Diphosphate  (cytosol)
   Genes: WP_078217934.1

120. Phosphopantothenoylcysteine decarboxylase, EC 4.1.1.36
   N-((R)-4-Phosphopantothenoyl)-L-cysteine + H+ → CO2 + Pantetheine 4'-phosphate  (cytosol)
   Genes: WP_078217934.1

121. Pantetheine-phosphate adenylyltransferase, EC 2.7.7.3
   ATP + H+ + Pantetheine 4'-phosphate → Dephospho-CoA + Diphosphate  (cytosol)
   Genes: WP_078219018.1

122. Dephospho-CoA kinase, EC 2.7.1.24
   ATP + Dephospho-CoA → ADP + CoA + H+  (cytosol)
   Genes: WP_078218334.1

123. NAD diphosphatase, EC 3.6.1.9
   H2O + NAD+ → AMP + 2 H+ + NMN  (cytosol)
   Genes: WP_078218092.1 or WP_078219415.1

124. Nicotinamide-nucleotide adenylyltransferase, EC 2.7.7.18
   ATP + H+ + NMN → NAD+ + Diphosphate  (cytosol)
   Genes: WP_078217389.1

125. NAD kinase, EC 2.7.1.23
   ATP + NAD+ → ADP + H+ + NADP+  (cytosol)
   Genes: WP_078218171.1

126. NAD synthase (nh3), EC 6.3.1.5
   ATP + Deamino-NAD+ + Ammonium → AMP + H+ + NAD+ + Diphosphate  (cytosol)

127. Octanoate non-lipoylated apo domain ligase
   ATP + H+ + Octanoate (n-C8:0) → AMP + Octanoate (protein bound) + Diphosphate  (cytosol)
   Genes: WP_078217811.1

128. Pyridoxamine kinase, EC 2.7.1.35
   ATP + Pyridoxamine → ADP + H+ + Pyridoxamine 5'-phosphate  (cytosol)
   Genes: WP_078217569.1

129. Ribosylnicotinamide kinase, EC 2.7.1.22
   ATP + N Ribosylnicotinamide C11H15N2O5 → ADP + H+ + NMN  (cytosol)
   Genes: WP_078217389.1

130. Pyridoxine 5'-phosphate oxidase, EC 1.4.3.5
   O2 + Pyridoxine 5'-phosphate → Hydrogen peroxide + Pyridoxal 5'-phosphate  (cytosol)
   Genes: WP_078219056.1

131. Pyridoxine 5-phosphate phosphatase, EC 3.1.3.74
   H2O + Pyridoxine 5'-phosphate → Phosphate + Pyridoxine  (cytosol)
   Genes: WP_078217569.1 or WP_078217767.1

132. Pyridoxine kinase, EC 2.7.1.35
   ATP + Pyridoxine → ADP + H+ + Pyridoxine 5'-phosphate  (cytosol)
   Genes: WP_078217569.1

Genes: WP_078217767.1, WP_078219270.1, WP_078218596.1, WP_078218597.1, WP_078218306.1, WP_078217771.1, WP_078217919.1, WP_078217920.1, WP_078218842.1, WP_078218852.1, WP_078218011.1, WP_078218679.1, WP_078219227.1, WP_078218357.1, WP_078219054.1, WP_078218721.1, WP_078218646.1, WP_078218780.1, WP_078217690.1, WP_078217737.1, WP_078217974.1, WP_078217391.1, WP_078217957.1, WP_078219014.1, WP_078218012.1, WP_078217827.1, WP_078218323.1, WP_078219136.1, WP_078218657.1, WP_078219004.1, WP_078217948.1, WP_078218622.1, WP_078218528.1, WP_078218834.1, WP_078218208.1, WP_078218608.1, WP_078218334.1, WP_078218491.1, WP_078218614.1, WP_078219007.1, WP_078218303.1, WP_078217713.1, WP_078217657.1, WP_078217956.1, WP_078218135.1, WP_078218300.1, WP_078219119.1, WP_078218693.1, WP_078218337.1, WP_078219355.1, WP_078219228.1, WP_078217707.1, WP_078219402.1, WP_078219127.1, WP_078217569.1, WP_078219128.1, WP_078219435.1, WP_078218440.1, WP_078218698.1, WP_078218699.1, WP_078218529.1, WP_078218697.1, WP_078218860.1, WP_078218046.1, WP_078218045.1, WP_078219060.1, WP_078218894.1, WP_078217758.1, WP_078217760.1, WP_078217688.1, WP_078218220.1, WP_078217686.1, WP_078219226.1, WP_078218092.1, WP_078219415.1, WP_078218171.1, WP_078217389.1, WP_078217886.1, WP_078217811.1, WP_078219178.1, WP_078219067.1, WP_078219223.1, WP_078218874.1, WP_078218859.1, WP_078219056.1, WP_078218762.1, WP_078217934.1, WP_078219540.1, WP_078219018.1, WP_078217818.1, WP_078217592.1, WP_078217611.1, WP_078218858.1, WP_078218898.1, WP_078217828.1, WP_078217613.1, WP_078218999.1, WP_078219129.1, WP_078218683.1, WP_078217362.1